Mureine biosynthesis in Staphylococcus haemolyticus JCSC1435

Genome GCF_000009865.1 (Bacilli); 11 of 11 orthologous groups present.

- MurA, UDP-N-acetylglucosamine enolpyruvyl transferase (COG0766; EC 2.5.1.7): SH_RS04305 (WP_011275222.1, 423 aa), SH_RS04425 (WP_011275246.1, 421 aa)
  phosphoenolpyruvate + UDP-N-acetyl-alpha-D-glucosamine = UDP-N-acetyl-3-O-(1-carboxyvinyl)-alpha-D-glucosamine + phosphate
- MurB, UDP-N-acetylmuramate dehydrogenase (COG0812; 1.3.1.98): SH_RS10430 (WP_011276415.1, 307 aa)
  UDP-N-acetyl-alpha-D-muramate + NADP(+) = UDP-N-acetyl-3-O-(1-carboxyvinyl)-alpha-D-glucosamine + NADPH + H(+)
- MurC, UDP-N-acetylmuramate-alanine ligase (COG0773; EC 6.3.2.8): SH_RS05785 (WP_011275483.1, 437 aa)
  UDP-N-acetyl-alpha-D-muramate + L-alanine + ATP = UDP-N-acetyl-alpha-D-muramoyl-L-alanine + ADP + phosphate + H(+)
- MurD, UDP-N-acetylmuramoylalanine-D-glutamate ligase (COG0771; EC 6.3.2.9): SH_RS08445 (WP_011276017.1, 449 aa)
  UDP-N-acetyl-alpha-D-muramoyl-L-alanine + D-glutamate + ATP = UDP-N-acetyl-alpha-D-muramoyl-L-alanyl-D-glutamate + ADP + phosphate + H(+)
- MurE, UDP-N-acetylmuramyl tripeptide synthase (COG0769; EC 6.3.2.13): SH_RS05025 (WP_011275366.1, 436 aa), SH_RS09440 (WP_011276211.1, 494 aa)
  UDP-N-acetyl-alpha-D-muramoyl-L-alanyl-D-glutamate + meso-2,6-diaminopimelate + ATP = UDP-N-acetyl-alpha-D-muramoyl-L-alanyl-gamma-D-glutamyl-meso-2,6-diaminopimelate + ADP + phosphate + H(+)
- MurF, UDP-N-acetylmuramyl pentapeptide synthase (COG0770; EC 6.3.2.10): SH_RS02445 (WP_011274856.1, 385 aa), SH_RS04515 (WP_011275264.1, 451 aa), SH_RS11700 (WP_011276679.1, 686 aa)
  UDP-N-acetyl-alpha-D-muramoyl-L-alanyl-gamma-D-glutamyl-L-lysine + D-alanyl-D-alanine + ATP = UDP-N-acetyl-alpha-D-muramoyl-L-alanyl-gamma-D-glutamyl-L-lysyl-D-alanyl-D-alanine + ADP + phosphate + H(+)
- Rfe, UDP-N-acetylmuramyl pentapeptide phosphotransferase/UDP-N-acetylglucosamine-1-phosphate transferase (COG0472; EC 2.7.8.13): SH_RS08450 (WP_011276018.1, 321 aa), SH_RS10385 (WP_011276406.1, 361 aa)
  UDP-N-acetyl-alpha-D-muramoyl-L-alanyl-gamma-D-glutamyl-L-lysyl-D-alanyl-D-alanine + di-trans,octa-cis-undecaprenyl phosphate = Mur2Ac(oyl-L-Ala-gamma-D-Glu-L-Lys-D-Ala-D-Ala)-di-trans,octa-cis-undecaprenyl diphosphate + UMP
- MurG, UDP-N-acetylglucosamine:LPS N-acetylglucosamine transferase (COG0707; EC 2.4.1.227): SH_RS07250 (WP_011275783.1, 355 aa), SH_RS09445 (WP_011276212.1, 391 aa)
  Mur2Ac(oyl-L-Ala-gamma-D-Glu-L-Lys-D-Ala-D-Ala)-di-trans,octa-cis-undecaprenyl diphosphate + UDP-N-acetyl-alpha-D-glucosamine = beta-D-GlcNAc-(1->4)-Mur2Ac(oyl-L-Ala-gamma-D-Glu-L-Lys-D-Ala-D-Ala)-di-trans,octa-cis-undecaprenyl diphosphate + UDP + H(+)
- MurI, Glutamate racemase (COG0796; EC 5.1.1.3): SH_RS08830 (WP_011276088.1, 266 aa)
  L-glutamate = D-glutamate
- DdlA, D-alanine-D-alanine ligase (COG1181; EC 6.3.2.4): SH_RS04510 (WP_011275263.1, 356 aa)
  2 D-alanine + ATP = D-alanyl-D-alanine + ADP + phosphate + H(+)
- Alr, Alanine racemase (COG0787; EC 5.1.1.1): SH_RS04545 (WP_011275270.1, 382 aa), SH_RS07355 (WP_011275804.1, 358 aa)
  L-alanine = D-alanine
